# RNA polymerase - Staphylococcus piscifermentans
KEGG pathway spic03020
Organism: Staphylococcus piscifermentans (Prokaryotes > Bacteria > Bacilli > Staphylococcus)
Projected from a reference pathway through KEGG orthologs, so not all of it need apply to this organism.
Only part of this genome's gene assignments is listed here.
Class: Genetic Information Processing > Transcription

[Genes]
rpoA (SAMEA4384060_0821): DNA-directed RNA polymerase subunit alpha [K03040; EC 2.7.7.6]
rpoB (SAMEA4384060_2323): DNA-directed RNA polymerase subunit beta [K03043; EC 2.7.7.6]
rpoC (SAMEA4384060_2322): DNA-directed RNA polymerase subunit beta' [K03046; EC 2.7.7.6]
rpoE (SAMEA4384060_0907): DNA-directed RNA polymerase subunit delta [K03048]
rpoZ (SAMEA4384060_1735): DNA-directed RNA polymerase subunit omega [K03060; EC 2.7.7.6]
